Retinol metabolism in Delphinapterus leucas

Class: Cofactor metabolism. Proteins placed by automatic annotation (unreviewed entries).

Member: NADP-retinol dehydrogenase (EC 1.1.1.300). Genes: RDH10 (A0A2Y9Q007)
  all-trans-retinol + NADP(+) = all-trans-retinal + NADPH + H(+) [RHEA:25033]
Member: hydroperoxy icosatetraenoate dehydratase (EC 4.2.1.152). Genes: cyp1a1 (W8CX14)
  all-trans-retinol + reduced [NADPH--hemoprotein reductase] + O2 = all-trans-retinal + oxidized [NADPH--hemoprotein reductase] + 2 H2O + H(+) [RHEA:42092]
  estrone + reduced [NADPH--hemoprotein reductase] + O2 = 2-hydroxyestrone + oxidized [NADPH--hemoprotein reductase] + H2O + H(+) [RHEA:47208]
  estrone + reduced [NADPH--hemoprotein reductase] + O2 = 4-hydroxyestrone + oxidized [NADPH--hemoprotein reductase] + H2O + H(+) [RHEA:47292]
  17beta-estradiol + reduced [NADPH--hemoprotein reductase] + O2 = 2-hydroxy-17beta-estradiol + oxidized [NADPH--hemoprotein reductase] + H2O + H(+) [RHEA:47212]
  17beta-estradiol + reduced [NADPH--hemoprotein reductase] + O2 = 4-hydroxy-17beta-estradiol + oxidized [NADPH--hemoprotein reductase] + H2O + H(+) [RHEA:47280]
  (4Z,7Z,10Z,13Z,16Z,19Z)-docosahexaenoate + reduced [NADPH--hemoprotein reductase] + O2 = (19R,20S)-epoxy-(4Z,7Z,10Z,13Z,16Z)-docosapentaenoate + oxidized [NADPH--hemoprotein reductase] + H2O + H(+) [RHEA:52120]
  (5Z,8Z,11Z,14Z)-eicosatetraenoate + reduced [NADPH--hemoprotein reductase] + O2 = (14R,15S)-epoxy-(5Z,8Z,11Z)-eicosatrienoate + oxidized [NADPH--hemoprotein reductase] + H2O + H(+) [RHEA:49860]
  all-trans-retinal + reduced [NADPH--hemoprotein reductase] + O2 = all-trans-retinoate + oxidized [NADPH--hemoprotein reductase] + H2O + 2 H(+) [RHEA:42088]
  (13S)-hydroperoxy-(9Z,11E)-octadecadienoate = 13-oxo-(9Z,11E)-octadecadienoate + H2O [RHEA:48716]
  (12S)-hydroperoxy-(5Z,8Z,10E,14Z)-eicosatetraenoate = 12-oxo-(5Z,8Z,10E,14Z)-eicosatetraenoate + H2O [RHEA:37947]
  (15S)-hydroperoxy-(5Z,8Z,11Z,13E)-eicosatetraenoate = 15-oxo-(5Z,8Z,11Z,13E)-eicosatetraenoate + H2O [RHEA:48636]
  (5S)-hydroperoxy-(6E,8Z,11Z,14Z)-eicosatetraenoate = 5-oxo-(6E,8Z,11Z,14Z)-eicosatetraenoate + H2O [RHEA:48632]
  (5Z,8Z,11Z,14Z,17Z)-eicosapentaenoate + reduced [NADPH--hemoprotein reductase] + O2 = (17R,18S)-epoxy-(5Z,8Z,11Z,14Z)-eicosatetraenoate + oxidized [NADPH--hemoprotein reductase] + H2O + H(+) [RHEA:39779]
  (5Z,8Z,11Z,14Z)-eicosatetraenoate + reduced [NADPH--hemoprotein reductase] + O2 = 19-hydroxy-(5Z,8Z,11Z,14Z)-eicosatetraenoate + oxidized [NADPH--hemoprotein reductase] + H2O + H(+) [RHEA:39759]
Member: hydroperoxy icosatetraenoate dehydratase (EC 4.2.1.152). Genes: LOC111177818 (A0A2Y9NKU9)
  all-trans-retinol + reduced [NADPH--hemoprotein reductase] + O2 = all-trans-retinal + oxidized [NADPH--hemoprotein reductase] + 2 H2O + H(+) [RHEA:42092]
  estrone + reduced [NADPH--hemoprotein reductase] + O2 = 2-hydroxyestrone + oxidized [NADPH--hemoprotein reductase] + H2O + H(+) [RHEA:47208]
  estrone + reduced [NADPH--hemoprotein reductase] + O2 = 4-hydroxyestrone + oxidized [NADPH--hemoprotein reductase] + H2O + H(+) [RHEA:47292]
  17beta-estradiol + reduced [NADPH--hemoprotein reductase] + O2 = 2-hydroxy-17beta-estradiol + oxidized [NADPH--hemoprotein reductase] + H2O + H(+) [RHEA:47212]
  (4Z,7Z,10Z,13Z,16Z,19Z)-docosahexaenoate + reduced [NADPH--hemoprotein reductase] + O2 = (19R,20S)-epoxy-(4Z,7Z,10Z,13Z,16Z)-docosapentaenoate + oxidized [NADPH--hemoprotein reductase] + H2O + H(+) [RHEA:52120]
  17beta-estradiol + reduced [NADPH--hemoprotein reductase] + O2 = 4-hydroxy-17beta-estradiol + oxidized [NADPH--hemoprotein reductase] + H2O + H(+) [RHEA:47280]
  (5Z,8Z,11Z,14Z)-eicosatetraenoate + reduced [NADPH--hemoprotein reductase] + O2 = (14R,15S)-epoxy-(5Z,8Z,11Z)-eicosatrienoate + oxidized [NADPH--hemoprotein reductase] + H2O + H(+) [RHEA:49860]
  all-trans-retinal + reduced [NADPH--hemoprotein reductase] + O2 = all-trans-retinoate + oxidized [NADPH--hemoprotein reductase] + H2O + 2 H(+) [RHEA:42088]
  (13S)-hydroperoxy-(9Z,11E)-octadecadienoate = 13-oxo-(9Z,11E)-octadecadienoate + H2O [RHEA:48716]
  (15S)-hydroperoxy-(5Z,8Z,11Z,13E)-eicosatetraenoate = 15-oxo-(5Z,8Z,11Z,13E)-eicosatetraenoate + H2O [RHEA:48636]
  (5S)-hydroperoxy-(6E,8Z,11Z,14Z)-eicosatetraenoate = 5-oxo-(6E,8Z,11Z,14Z)-eicosatetraenoate + H2O [RHEA:48632]
  (12S)-hydroperoxy-(5Z,8Z,10E,14Z)-eicosatetraenoate = 12-oxo-(5Z,8Z,10E,14Z)-eicosatetraenoate + H2O [RHEA:37947]
  (5Z,8Z,11Z,14Z,17Z)-eicosapentaenoate + reduced [NADPH--hemoprotein reductase] + O2 = (17R,18S)-epoxy-(5Z,8Z,11Z,14Z)-eicosatetraenoate + oxidized [NADPH--hemoprotein reductase] + H2O + H(+) [RHEA:39779]
  (5Z,8Z,11Z,14Z)-eicosatetraenoate + reduced [NADPH--hemoprotein reductase] + O2 = 19-hydroxy-(5Z,8Z,11Z,14Z)-eicosatetraenoate + oxidized [NADPH--hemoprotein reductase] + H2O + H(+) [RHEA:39759]
Member: hydroperoxy icosatetraenoate dehydratase (EC 4.2.1.152). Genes: LOC111177607 (A0A2Y9NQK1)
  all-trans-retinol + reduced [NADPH--hemoprotein reductase] + O2 = all-trans-retinal + oxidized [NADPH--hemoprotein reductase] + 2 H2O + H(+) [RHEA:42092]
  17beta-estradiol + reduced [NADPH--hemoprotein reductase] + O2 = 2-hydroxy-17beta-estradiol + oxidized [NADPH--hemoprotein reductase] + H2O + H(+) [RHEA:47212]
  estrone + reduced [NADPH--hemoprotein reductase] + O2 = 4-hydroxyestrone + oxidized [NADPH--hemoprotein reductase] + H2O + H(+) [RHEA:47292]
  estrone + reduced [NADPH--hemoprotein reductase] + O2 = 2-hydroxyestrone + oxidized [NADPH--hemoprotein reductase] + H2O + H(+) [RHEA:47208]
  (5Z,8Z,11Z,14Z)-eicosatetraenoate + reduced [NADPH--hemoprotein reductase] + O2 = (14R,15S)-epoxy-(5Z,8Z,11Z)-eicosatrienoate + oxidized [NADPH--hemoprotein reductase] + H2O + H(+) [RHEA:49860]
  17beta-estradiol + reduced [NADPH--hemoprotein reductase] + O2 = 4-hydroxy-17beta-estradiol + oxidized [NADPH--hemoprotein reductase] + H2O + H(+) [RHEA:47280]
  (4Z,7Z,10Z,13Z,16Z,19Z)-docosahexaenoate + reduced [NADPH--hemoprotein reductase] + O2 = (19R,20S)-epoxy-(4Z,7Z,10Z,13Z,16Z)-docosapentaenoate + oxidized [NADPH--hemoprotein reductase] + H2O + H(+) [RHEA:52120]
  all-trans-retinal + reduced [NADPH--hemoprotein reductase] + O2 = all-trans-retinoate + oxidized [NADPH--hemoprotein reductase] + H2O + 2 H(+) [RHEA:42088]
  (13S)-hydroperoxy-(9Z,11E)-octadecadienoate = 13-oxo-(9Z,11E)-octadecadienoate + H2O [RHEA:48716]
  (12S)-hydroperoxy-(5Z,8Z,10E,14Z)-eicosatetraenoate = 12-oxo-(5Z,8Z,10E,14Z)-eicosatetraenoate + H2O [RHEA:37947]
  (5S)-hydroperoxy-(6E,8Z,11Z,14Z)-eicosatetraenoate = 5-oxo-(6E,8Z,11Z,14Z)-eicosatetraenoate + H2O [RHEA:48632]
  (15S)-hydroperoxy-(5Z,8Z,11Z,13E)-eicosatetraenoate = 15-oxo-(5Z,8Z,11Z,13E)-eicosatetraenoate + H2O [RHEA:48636]
  (5Z,8Z,11Z,14Z,17Z)-eicosapentaenoate + reduced [NADPH--hemoprotein reductase] + O2 = (17R,18S)-epoxy-(5Z,8Z,11Z,14Z)-eicosatetraenoate + oxidized [NADPH--hemoprotein reductase] + H2O + H(+) [RHEA:39779]
  (5Z,8Z,11Z,14Z)-eicosatetraenoate + reduced [NADPH--hemoprotein reductase] + O2 = 19-hydroxy-(5Z,8Z,11Z,14Z)-eicosatetraenoate + oxidized [NADPH--hemoprotein reductase] + H2O + H(+) [RHEA:39759]
Member: hydroperoxy icosatetraenoate dehydratase (EC 4.2.1.152). Genes: LOC111177818 (A0A2Y9P0V6)
  all-trans-retinol + reduced [NADPH--hemoprotein reductase] + O2 = all-trans-retinal + oxidized [NADPH--hemoprotein reductase] + 2 H2O + H(+) [RHEA:42092]
  estrone + reduced [NADPH--hemoprotein reductase] + O2 = 4-hydroxyestrone + oxidized [NADPH--hemoprotein reductase] + H2O + H(+) [RHEA:47292]
  17beta-estradiol + reduced [NADPH--hemoprotein reductase] + O2 = 2-hydroxy-17beta-estradiol + oxidized [NADPH--hemoprotein reductase] + H2O + H(+) [RHEA:47212]
  estrone + reduced [NADPH--hemoprotein reductase] + O2 = 2-hydroxyestrone + oxidized [NADPH--hemoprotein reductase] + H2O + H(+) [RHEA:47208]
  (4Z,7Z,10Z,13Z,16Z,19Z)-docosahexaenoate + reduced [NADPH--hemoprotein reductase] + O2 = (19R,20S)-epoxy-(4Z,7Z,10Z,13Z,16Z)-docosapentaenoate + oxidized [NADPH--hemoprotein reductase] + H2O + H(+) [RHEA:52120]
  17beta-estradiol + reduced [NADPH--hemoprotein reductase] + O2 = 4-hydroxy-17beta-estradiol + oxidized [NADPH--hemoprotein reductase] + H2O + H(+) [RHEA:47280]
  (5Z,8Z,11Z,14Z)-eicosatetraenoate + reduced [NADPH--hemoprotein reductase] + O2 = (14R,15S)-epoxy-(5Z,8Z,11Z)-eicosatrienoate + oxidized [NADPH--hemoprotein reductase] + H2O + H(+) [RHEA:49860]
  all-trans-retinal + reduced [NADPH--hemoprotein reductase] + O2 = all-trans-retinoate + oxidized [NADPH--hemoprotein reductase] + H2O + 2 H(+) [RHEA:42088]
  (15S)-hydroperoxy-(5Z,8Z,11Z,13E)-eicosatetraenoate = 15-oxo-(5Z,8Z,11Z,13E)-eicosatetraenoate + H2O [RHEA:48636]
  (5S)-hydroperoxy-(6E,8Z,11Z,14Z)-eicosatetraenoate = 5-oxo-(6E,8Z,11Z,14Z)-eicosatetraenoate + H2O [RHEA:48632]
  (12S)-hydroperoxy-(5Z,8Z,10E,14Z)-eicosatetraenoate = 12-oxo-(5Z,8Z,10E,14Z)-eicosatetraenoate + H2O [RHEA:37947]
  (13S)-hydroperoxy-(9Z,11E)-octadecadienoate = 13-oxo-(9Z,11E)-octadecadienoate + H2O [RHEA:48716]
  (5Z,8Z,11Z,14Z,17Z)-eicosapentaenoate + reduced [NADPH--hemoprotein reductase] + O2 = (17R,18S)-epoxy-(5Z,8Z,11Z,14Z)-eicosatetraenoate + oxidized [NADPH--hemoprotein reductase] + H2O + H(+) [RHEA:39779]
  (5Z,8Z,11Z,14Z)-eicosatetraenoate + reduced [NADPH--hemoprotein reductase] + O2 = 19-hydroxy-(5Z,8Z,11Z,14Z)-eicosatetraenoate + oxidized [NADPH--hemoprotein reductase] + H2O + H(+) [RHEA:39759]
